L-cysteine biosynthesis in Sphingomonas glacialis

Class: Amino-acid biosynthesis. Proteins placed by automatic annotation (unreviewed entries).

Sub-pathway: L-cysteine from L-serine
Step 2 of 2: cysteine synthase (EC 2.5.1.47). Genes: cysK (EAH76_07705, A0A502FYH2)
  O-acetyl-L-serine + hydrogen sulfide = L-cysteine + acetate [RHEA:14829]
